L-methionine biosynthesis via de novo pathway in Chitinivibrio alkaliphilus ACht1

Class: Amino-acid biosynthesis. Proteins placed by automatic annotation (unreviewed entries).

Sub-pathway: L-homoserine from L-aspartate
Step 1 of 3: aspartate kinase (EC 2.7.2.4). Genes: CALK_0611 (U7D8X7)
  L-aspartate + ATP = 4-phospho-L-aspartate + ADP [RHEA:23776]
Step 2 of 3: aspartate-semialdehyde dehydrogenase (EC 1.2.1.11). Genes: asd (CALK_1157, U7D7M9)
  L-aspartate 4-semialdehyde + phosphate + NADP(+) = 4-phospho-L-aspartate + NADPH + H(+) [RHEA:24284]
Step 3 of 3: homoserine dehydrogenase (EC 1.1.1.3). Genes: CALK_2012 (U7D6D2)
  L-homoserine + NADP(+) = L-aspartate 4-semialdehyde + NADPH + H(+) [RHEA:15761]

Sub-pathway: L-methionine from L-homocysteine (MetH route)
Step 1 of 1: methionine synthase (EC 2.1.1.13). Genes: CALK_0037 (U7DB39)
  (6S)-5-methyl-5,6,7,8-tetrahydrofolate + L-homocysteine = (6S)-5,6,7,8-tetrahydrofolate + L-methionine [RHEA:11172]

Sub-pathway: O-acetyl-L-homoserine from L-homoserine
Step 1 of 1: homoserine O-acetyltransferase (EC 2.3.1.31). Genes: metAA (CALK_0524, U7DDQ7)
  L-homoserine + acetyl-CoA = O-acetyl-L-homoserine + CoA [RHEA:13701]

Not placed at a step:
Other members. Genes: CALK_1951 (U7D5C8)
